L-leucine degradation in Scytalopus superciliaris

Class: Amino-acid degradation. Proteins placed by automatic annotation (unreviewed entries).

Sub-pathway: (S)-3-hydroxy-3-methylglutaryl-CoA from 3-isovaleryl-CoA
Step 1 of 3: isovaleryl-CoA dehydrogenase (EC 1.3.8.4); short-chain acyl-CoA dehydrogenase (EC 1.3.8.1). Genes: Ivd (SCYSUP_R05040, A0A7L1YQN4)
  3-methylbutanoyl-CoA + oxidized [electron-transfer flavoprotein] + H(+) = 3-methylbut-2-enoyl-CoA + reduced [electron-transfer flavoprotein] [RHEA:12276]
  pentanoyl-CoA + oxidized [electron-transfer flavoprotein] + H(+) = (2E)-pentenoyl-CoA + reduced [electron-transfer flavoprotein] [RHEA:43456]
  hexanoyl-CoA + oxidized [electron-transfer flavoprotein] + H(+) = (2E)-hexenoyl-CoA + reduced [electron-transfer flavoprotein] [RHEA:43464]
  butanoyl-CoA + oxidized [electron-transfer flavoprotein] + H(+) = (2E)-butenoyl-CoA + reduced [electron-transfer flavoprotein] [RHEA:24004]
Step 2 of 3: methylcrotonoyl-CoA carboxylase (EC 6.4.1.4). Genes: Mccc2 (SCYSUP_R10305, A0A7L1YGZ9), SCYSUP_R11576 (A0A7L1Z3M0)
  3-methylbut-2-enoyl-CoA + hydrogencarbonate + ATP = 3-methyl-(2E)-glutaconyl-CoA + ADP + phosphate + H(+) [RHEA:13589]
